Nucleotide metabolism > deoxynucleotides > biosynthesis > ribonucleoside-diphosphate reductase heterodimer > large subunit
Brachypodium distachyon, MapMan bin assignment (PLAZA 5.0)

Identifier: 6.3.1.1.1
Parent bin: Nucleotide metabolism > deoxynucleotides > biosynthesis > ribonucleoside-diphosphate reductase heterodimer

Genes assigned to this bin (2):
- LOC100844446 (ribonucleoside-diphosphate reductase large subunit)
- LOC100839518 (ribonucleoside-diphosphate reductase large subunit)
